# Protein modification > targeting peptide maturation > endomembrane system > SPC endoplasmic signal peptidase complex > component SPCs2

Organism: Musa acuminata
Source: MapMan bin assignment (PLAZA 5.0)

Genes assigned to this bin (2):
- Ma07_g19860
- Ma05_g25550

Identifier: 18.11.1.1.3
Parent bin: Protein modification > targeting peptide maturation > endomembrane system > SPC endoplasmic signal peptidase complex
